External stimuli response > pathogen > effector-triggered immunity (ETI) network > RIN4-RPM1 immune signalling > RIN4-regulatory factor (GCN4)
Saccharum spontaneum, MapMan bin assignment (PLAZA 5.0)

Identifier: 26.9.2.2.4
Parent bin: External stimuli response > pathogen > effector-triggered immunity (ETI) network > RIN4-RPM1 immune signalling

Genes assigned to this bin (2):
- Sspon.02G0051760-1C
- Sspon.02G0051760-2D
